L-proline biosynthesis in Massilia glaciei

Class: Amino-acid biosynthesis. Proteins placed by automatic annotation (unreviewed entries).

Sub-pathway: L-glutamate 5-semialdehyde from L-glutamate
Step 1 of 2: glutamate 5-kinase (EC 2.7.2.11). Genes: proB (C7C56_027660, A0A2U2H8W1)
  L-glutamate + ATP = L-glutamyl 5-phosphate + ADP [RHEA:14877]
Step 2 of 2: glutamate-5-semialdehyde dehydrogenase (EC 1.2.1.41). Genes: proA (C7C56_009975, A0A2U2HMW3)
  L-glutamate 5-semialdehyde + phosphate + NADP(+) = L-glutamyl 5-phosphate + NADPH + H(+) [RHEA:19541]

Sub-pathway: L-proline from L-glutamate 5-semialdehyde
Step 1 of 1: pyrroline-5-carboxylate reductase (EC 1.5.1.2). Genes: proC (C7C56_013470, A0A2U2HK71)
  L-proline + NAD(+) = (S)-1-pyrroline-5-carboxylate + NADH + 2 H(+) [RHEA:14105]
  L-proline + NADP(+) = (S)-1-pyrroline-5-carboxylate + NADPH + 2 H(+) [RHEA:14109]
